XMP biosynthesis via de novo pathway in Chaetops frenatus

Class: Purine metabolism. Proteins placed by automatic annotation (unreviewed entries).

Sub-pathway: XMP from IMP
Step 1 of 1: IMP dehydrogenase (EC 1.1.1.205). Genes: Impdh2 (CHAFRE_R02840, A0A7L3DVD3)
  IMP + NAD(+) + H2O = XMP + NADH + H(+) [RHEA:11708]
